A KEGG organism pathway
Organism: Mucilaginibacter daejeonensis (Prokaryotes > Bacteria > Bacteroidota > Mucilaginibacter)
Derived from the reference map by orthology, which does not show that the pathway is active here.

Reaction sequence 1 (genes listed for only part of it)
1) L-Glutamate => N-Acetyl-L-glutamate. Reaction R00259. No gene is listed for this step.
2) N-Acetyl-L-glutamate => N-Acetyl-L-glutamate 5-phosphate. ATP + N-Acetyl-L-glutamate <=> ADP + N-Acetyl-L-glutamate 5-phosphate (R02649, EC 2.7.2.8). Catalysed by acetylglutamate kinase: argB (LLH06_11255).
3) N-Acetyl-L-glutamate 5-phosphate => N-Acetyl-L-glutamate 5-semialdehyde. N-Acetyl-L-glutamate 5-semialdehyde + Orthophosphate + NADP+ <=> N-Acetyl-L-glutamate 5-phosphate + NADPH + H+ (R03443, EC 1.2.1.38). Catalysed by N-acetyl-gamma-glutamyl-phosphate reductase: argC (LLH06_11230).
4) N-Acetyl-L-glutamate 5-semialdehyde => N-Acetylornithine. N-Acetylornithine + 2-Oxoglutarate <=> N-Acetyl-L-glutamate 5-semialdehyde + L-Glutamate (R02283, EC 2.6.1.11). Catalysed by acetylornithine/N-succinyldiaminopimelate aminotransferase: LLH06_11235.
5) N-Acetylornithine + Carbamoyl phosphate => N-Acetyl-L-citrulline. Reaction R07245. No gene is listed for this step.
6) N-Acetyl-L-citrulline => L-Citrulline. N-Acetyl-L-citrulline + H2O <=> Acetate + L-Citrulline (R09107, EC 3.5.1.16). Catalysed by acetylornithine deacetylase: LLH06_14840.
7) L-Citrulline + L-Aspartate => N-(L-Arginino)succinate. ATP + L-Citrulline + L-Aspartate <=> AMP + Diphosphate + N-(L-Arginino)succinate (R01954, EC 6.3.4.5). Catalysed by argininosuccinate synthase: argG (LLH06_11220).
8) N-(L-Arginino)succinate => L-Arginine + Fumarate. N-(L-Arginino)succinate <=> Fumarate + L-Arginine (R01086, EC 4.3.2.1). Catalysed by argininosuccinate lyase: argH (LLH06_14760).

Reaction sequence 2 (genes listed for only part of it)
1) Ammonia => L-Glutamine. ATP + L-Glutamate + Ammonia <=> ADP + Orthophosphate + L-Glutamine (R00253, EC 6.3.1.2). Catalysed by glutamine synthetase: LLH06_17250, LLH06_06805, LLH06_06880.
2) L-Glutamine => Carbamoyl phosphate. 2 ATP + L-Glutamine + HCO3- + H2O <=> 2 ADP + Orthophosphate + L-Glutamate + Carbamoyl phosphate (R00575, EC 6.3.5.5). Catalysed by carbamoyl-phosphate synthase large subunit: carB (LLH06_00130); carbamoyl-phosphate synthase small subunit: carA (LLH06_05900).
3) Carbamoyl phosphate => L-Citrulline. Reaction R01398. No gene is listed for this step.
4) L-Citrulline => N-(L-Arginino)succinate. Reaction R01954 (argG), as in step 7 of reaction sequence 1.
5) N-(L-Arginino)succinate => L-Arginine. Reaction R01086 (argH), as in step 8 of reaction sequence 1.
6) L-Arginine => CO2 + Ammonia. Reaction R13308. No gene is listed for this step.

Further reactions
- N-Acetylornithine => L-Ornithine. N-Acetylornithine + H2O <=> Acetate + L-Ornithine (R00669, EC 3.5.1.16). Catalysed by acetylornithine deacetylase: LLH06_14840.
- L-Glutamate <=> Ammonia. L-Glutamate + NAD+ + H2O <=> 2-Oxoglutarate + Ammonia + NADH + H+ (R00243, EC 1.4.1.3). Catalysed by glutamate dehydrogenase (NAD(P)+): LLH06_13900.
- L-Glutamate <=> Ammonia. L-Glutamate + NADP+ + H2O <=> 2-Oxoglutarate + Ammonia + NADPH + H+ (R00248, EC 1.4.1.3). Catalysed by glutamate dehydrogenase (NAD(P)+): LLH06_13900.
- L-Arginine <=> L-Citrulline. L-Arginine + H2O <=> L-Citrulline + Ammonia (R00552, EC 3.5.3.6). Catalysed by arginine deiminase: LLH06_13380.
- L-Glutamine => Ammonia. L-Glutamine + H2O <=> L-Glutamate + Ammonia (R00256, EC 3.5.1.2, 6.3.5.5). Catalysed by carbamoyl-phosphate synthase large subunit: carB; carbamoyl-phosphate synthase small subunit: carA; phosphoribosylformylglycinamidine synthase subunit PurQ / glutaminase: purQ (LLH06_18590).
- 2-Oxoglutarate => L-Glutamate. L-Aspartate + 2-Oxoglutarate <=> Oxaloacetate + L-Glutamate (R00355, EC 2.6.1.1). Catalysed by aspartate aminotransferase: LLH06_13985, LLH06_01755, LLH06_06905.

This pathway is Arginine biosynthesis - Mucilaginibacter daejeonensis.
KEGG pathway mdj00220
Class: Metabolism > Amino acid metabolism
